Methane metabolism - Weissella soli
KEGG pathway wso00680
Organism: Weissella soli (Prokaryotes > Bacteria > Bacilli > Weissella)
Projected from a reference pathway through KEGG orthologs, so not all of it need apply to this organism.
Only part of this genome's gene assignments is listed here.
Class: Metabolism > Energy metabolism

Formaldehyde assimilation, ribulose monophosphate pathway (module M00345, partly present)
(1) D-Ribulose 5-phosphate + Formaldehyde <=> D-arabino-Hex-3-ulose 6-phosphate (R05338, EC 4.1.2.43). Catalysed by 3-hexulose-6-phosphate synthase: hxlA (WSWS_00759).
(2) D-arabino-Hex-3-ulose 6-phosphate <=> D-Fructose 6-phosphate (R05339, EC 5.3.1.27). Catalysed by 6-phospho-3-hexuloisomerase: hxlB (WSWS_00758).
(3) D-Fructose 6-phosphate => D-Fructose 1,6-bisphosphate. Reaction R00756.
(4) D-Fructose 1,6-bisphosphate <=> D-Glyceraldehyde 3-phosphate. D-Fructose 1,6-bisphosphate <=> Glycerone phosphate + D-Glyceraldehyde 3-phosphate (R01068, EC 4.1.2.13). Catalysed by fructose-bisphosphate aldolase, class II: fbaA (WSWS_00530).

Further reactions
  Glycine => L-Serine. 5,10-Methylenetetrahydrofolate + Glycine + H2O <=> Tetrahydrofolate + L-Serine (R00945, EC 2.1.2.1). Catalysed by glycine hydroxymethyltransferase: glyA (WSWS_00054).
  2-Phospho-D-glycerate <=> Phosphoenolpyruvate. 2-Phospho-D-glycerate <=> Phosphoenolpyruvate + H2O (R00658, EC 4.2.1.11). Catalysed by enolase 1/2/3: WSWS_01239.
  Phosphoenolpyruvate => Oxaloacetate. Orthophosphate + Oxaloacetate <=> H2O + Phosphoenolpyruvate + CO2 (R00345, EC 4.1.1.31). Catalysed by phosphoenolpyruvate carboxylase: WSWS_00789.
  Acetate <=> Acetyl phosphate. ATP + Acetate <=> ADP + Acetyl phosphate (R00315, EC 2.7.2.1). Catalysed by acetate kinase: ackA (WSWS_00408), WSWS_01158.
  Acetyl phosphate <=> Acetyl-CoA. Acetyl-CoA + Orthophosphate <=> CoA + Acetyl phosphate (R00230, EC 2.3.1.8). Catalysed by phosphate acetyltransferase: WSWS_00287.
  3-Phospho-D-glycerate => 3-Phosphonooxypyruvate. 3-Phospho-D-glycerate + NAD+ <=> 3-Phosphonooxypyruvate + NADH + H+ (R01513, EC 1.1.1.95). Catalysed by D-3-phosphoglycerate dehydrogenase / 2-oxoglutarate reductase: serA (WSWS_00413).
  L-Serine => 5,10-Methylenetetrahydromethanopterin. L-Serine + 5,6,7,8-Tetrahydromethanopterin <=> 5,10-Methylenetetrahydromethanopterin + Glycine + H2O (R09099, EC 2.1.2.1). Catalysed by glycine hydroxymethyltransferase: glyA.
  2-Phospho-D-glycerate <=> 3-Phospho-D-glycerate (R01518, EC 5.4.2.11). Catalysed by 2,3-bisphosphoglycerate-dependent phosphoglycerate mutase: pgaM (WSWS_01338).
